# Aradu.I59MW targets

Organism: Arachis duranensis
Source: PlantRegMap
Method: promoter motif matches that lie in conserved elements or pass the FunTFBS conservation filter

Targets with a functional binding site (FunTFBS) (162):
Aradu.00SPE, Aradu.0CQ2X, Aradu.0D4Z0, Aradu.0GZ0B, Aradu.0I018, Aradu.0ME59, Aradu.12M4Z, Aradu.16YW2, Aradu.19SA2, Aradu.1F1XW, Aradu.1KU8R, Aradu.1Z4K3, Aradu.22ZEB, Aradu.265QA, Aradu.27T3V, Aradu.2GH2J, Aradu.2J678, Aradu.2J9A4, Aradu.2ZL37, Aradu.32PA7, Aradu.34VYW, Aradu.35GCX, Aradu.3K14G, Aradu.3WJ36, Aradu.4J4JX,
Aradu.4K1ED, Aradu.4KT3S, Aradu.4Y901, Aradu.59RNH, Aradu.5B4TN, Aradu.5EH0M, Aradu.5K9HV, Aradu.5Y3I5, Aradu.65SQY, Aradu.66YC3, Aradu.69PE5, Aradu.6G002, Aradu.6K05J, Aradu.6Y1RT, Aradu.70JJH, Aradu.786V9, Aradu.7R7P7, Aradu.7RW48, Aradu.81C0V, Aradu.83MPA, Aradu.8X203, Aradu.8XX7B, Aradu.938TW, Aradu.95XU8, Aradu.A6TG7,
Aradu.AF7PL, Aradu.AUM7B, Aradu.AW6NB, Aradu.B5M2R, Aradu.BG1SG, Aradu.BQ75L, Aradu.BR82S, Aradu.BRN6K, Aradu.C99J0, Aradu.C9EXS, Aradu.CJN6M, Aradu.CUU39, Aradu.D2MQU, Aradu.D3YQ8, Aradu.DA17R, Aradu.DC12J, Aradu.DU7VI, Aradu.E37Q4, Aradu.E5WTS, Aradu.E7E3E, Aradu.EA4JI, Aradu.EB4A5, Aradu.F7LJA, Aradu.FG7MN, Aradu.G229R,
Aradu.G28W3, Aradu.G5902, Aradu.GAK12, Aradu.GFS2H, Aradu.GI3RP, Aradu.H2PMG, Aradu.H6E7J, Aradu.HA41X, Aradu.HHI57, Aradu.HU7Y9, Aradu.I1GS5, Aradu.I3ITW, Aradu.I44PB, Aradu.IRK0C, Aradu.J5BIS, Aradu.JB4XJ, Aradu.JMZ0B, Aradu.JQY29, Aradu.KAA61, Aradu.KW0UC, Aradu.LTN41, Aradu.M0C63, Aradu.M1KTG, Aradu.M96PR, Aradu.MCK4G,
Aradu.MEC8Q, Aradu.MG2E6, Aradu.MT2DA, Aradu.N4W53, Aradu.N6M6P, Aradu.N9I5U, Aradu.N9XG3, Aradu.NET3D, Aradu.NG8V7, Aradu.NJ0RA, Aradu.NQ5RB, Aradu.NXB91, Aradu.P0L8F, Aradu.P16S3, Aradu.P391D, Aradu.P3ULI, Aradu.P7A87, Aradu.PM527, Aradu.PP8B2, Aradu.PSF4U, Aradu.PY3DM, Aradu.Q228D, Aradu.Q6XWI, Aradu.Q8BYL, Aradu.Q8YUB,
Aradu.QA1ML, Aradu.R9TCK, Aradu.R9UNN, Aradu.RA5XM, Aradu.S8QXC, Aradu.SM8ND, Aradu.TF5Y1, Aradu.TJU5D, Aradu.U1QC2, Aradu.UBN0Y, Aradu.UJ4G5, Aradu.UL8XP, Aradu.V0CGL, Aradu.V1Z6T, Aradu.V86ZV, Aradu.VSH57, Aradu.VT1Y0, Aradu.VVK9N, Aradu.W5JRX, Aradu.W639R, Aradu.W7K6X, Aradu.WGV3K, Aradu.WH2W0, Aradu.WU4A9, Aradu.WWM41,
Aradu.X1YKA, Aradu.X70LE, Aradu.XGX26, Aradu.XRA1G, Aradu.XT6ZQ, Aradu.XX9XI, Aradu.YC25B, Aradu.Z1AGZ, Aradu.Z3EUJ, Aradu.Z5HS0, Aradu.Z89UJ, Aradu.ZQ118

Targets with a motif in a conserved element (586):
Aradu.C0J5W, Aradu.D8HQK, Aradu.T2EI5, Aradu.S6IK1, Aradu.QU3KT, Aradu.4PH73, Aradu.0Z7R2, Aradu.K1N76, Aradu.5W2E7, Aradu.X66DD, Aradu.X3XEZ, Aradu.12J5W, Aradu.YP62Q, Aradu.WJZ15, Aradu.WEB5E, Aradu.S63UK, Aradu.AL6NG, Aradu.L9WUK, Aradu.SPS87, Aradu.F5KZV, Aradu.A16L8, Aradu.59687, Aradu.ND5YL, Aradu.V5158, Aradu.K5U1F,
Aradu.0UF1D, Aradu.R27T4, Aradu.YP2A1, Aradu.661PV, Aradu.CLY3G, Aradu.7KC0A, Aradu.MJL9H, Aradu.TP7EZ, Aradu.UJ6A5, Aradu.6DL9M, Aradu.7Y15X, Aradu.Y2XHP, Aradu.648DU, Aradu.NJS73, Aradu.PZ509, Aradu.08LLU, Aradu.X9R1Y, Aradu.17F9I, Aradu.DH725, Aradu.FH8IC, Aradu.BMZ84, Aradu.V6SDE, Aradu.L9AIZ, Aradu.J2X62, Aradu.KVK62,
Aradu.D46US, Aradu.Y0QGL, Aradu.6C8N6, Aradu.XJ2K8, Aradu.F7BLG, Aradu.IX9G9, Aradu.UB9SW, Aradu.H9YE6, Aradu.P9J09, Aradu.IYZ29, Aradu.9M132, Aradu.FUJ5L, Aradu.KB20D, Aradu.84GP5, Aradu.6GZ9E, Aradu.10YFJ, Aradu.H49AM, Aradu.U1S9C, Aradu.0LK1J, Aradu.YV75B, Aradu.U7TY3, Aradu.9F0UY, Aradu.SR1SP, Aradu.ZCK34, Aradu.792MT,
Aradu.X2HP4, Aradu.Y12B3, Aradu.L4Z5B, Aradu.2CN1E, Aradu.W4C7I, Aradu.MGY3I, Aradu.CLF24, Aradu.TF6QH, Aradu.TH3VE, Aradu.6A06K, Aradu.NC61W, Aradu.I8J5H, Aradu.1YE7N, Aradu.14HR7, Aradu.3G0W0, Aradu.JM1K2, Aradu.LHA2K, Aradu.5NM63, Aradu.MFG61, Aradu.2DN0K, Aradu.R1862, Aradu.YV5U9, Aradu.P2ENM, Aradu.56XE8, Aradu.ZX8II,
Aradu.SQH0A, Aradu.8Q40H, Aradu.YB8YP, Aradu.0P6EN, Aradu.7J9HW, Aradu.XB8L9, Aradu.16UB8, Aradu.QS26M, Aradu.4Q38F, Aradu.LM0V3, Aradu.V3JVM, Aradu.S1HAS, Aradu.EAY3W, Aradu.LRG4C, Aradu.32ETH, Aradu.20BZ5, Aradu.43NSJ, Aradu.56KNJ, Aradu.7S3KY, Aradu.YJB40, Aradu.HQT4J, Aradu.I2ZQ9, Aradu.C2HZQ, Aradu.Z7W7G, Aradu.EMG6I,
Aradu.93BUT, Aradu.JM2X4, Aradu.Z0KKN, Aradu.J2BV7, Aradu.HK7EZ, Aradu.9FF24, Aradu.6X543, Aradu.D7HWB, Aradu.CL566, Aradu.6XK1C, Aradu.1ZB11, Aradu.Z3KHT, Aradu.3D87V, Aradu.JYU1S, Aradu.3X0HY, Aradu.T02A4, Aradu.LQH2Y, Aradu.I29MY, Aradu.U8VVP, Aradu.FHH9D, Aradu.91876, Aradu.6T1KT, Aradu.H122Q, Aradu.W34UE, Aradu.K0FM3,
Aradu.WF1J3, Aradu.485JI, Aradu.C8ZQI, Aradu.G7JTV, Aradu.51KU5, Aradu.M3TZB, Aradu.UEM5G, Aradu.B6WSD, Aradu.BR0NQ, Aradu.S4P4Y, Aradu.Z5B3Q, Aradu.R9LPU, Aradu.8TG7Z, Aradu.U3WE4, Aradu.0291B, Aradu.4I5EQ, Aradu.R932D, Aradu.Z21S2, Aradu.F5PYX, Aradu.S9SP0, Aradu.L4E7U, Aradu.ZZ4N0, Aradu.1M2X1, Aradu.3NB56, Aradu.D8LW2,
Aradu.Y933B, Aradu.EQ0IM, Aradu.ERY0S, Aradu.039HC, Aradu.DW2WM, Aradu.I9QPX, Aradu.IS6LF, Aradu.A6KUY, Aradu.L933I, Aradu.UA9D8, Aradu.NNC0V, Aradu.NW3U6, Aradu.H02UW, Aradu.2M0W2, Aradu.M853L, Aradu.E52Z4, Aradu.FDB38, Aradu.B9V9S, Aradu.0NA24, Aradu.Y8D6L, Aradu.YU74D, Aradu.92CPX, Aradu.DVS28, Aradu.L1W6L, Aradu.R5ZHP,
Aradu.D785Q, Aradu.ASH01, Aradu.J4JB7, Aradu.S2VPA, Aradu.L2FHA, Aradu.2E34B, Aradu.JL0B3, Aradu.K1394, Aradu.E59A8, Aradu.29AEB, Aradu.FR0XG, Aradu.L4YA3, Aradu.2V69M, Aradu.V5YG1, Aradu.N49RI, Aradu.72GDE, Aradu.I7KNY, Aradu.I7A9X, Aradu.IGK16, Aradu.62CRW, Aradu.T35UC, Aradu.7W9JR, Aradu.G4DWJ, Aradu.IS0KS, Aradu.YJ28C,
Aradu.J743M, Aradu.3D7EY, Aradu.TC0XT, Aradu.RW2W7, Aradu.E6JAQ, Aradu.69509, Aradu.TL6UB, Aradu.X1PX9, Aradu.G44IN, Aradu.DQ5VE, Aradu.QM4PI, Aradu.1LA8W, Aradu.QDM46, Aradu.CKG3H, Aradu.X2HYI, Aradu.VR345, Aradu.09EWS, Aradu.9MA52, Aradu.5Z6H3, Aradu.U012P, Aradu.0QZ0H, Aradu.FSK6G, Aradu.HQ2UL, Aradu.M3VDL, Aradu.39DV1,
Aradu.27LMB, Aradu.A39EY, Aradu.MS2JZ, Aradu.Y0P95, Aradu.ZS3RY, Aradu.39IAR, Aradu.CIT2W, Aradu.XT73H, Aradu.U8CR2, Aradu.M0E1Q, Aradu.B9MTD, Aradu.BEW9Q, Aradu.I0E6X, Aradu.F5NV3, Aradu.W7LFI, Aradu.7K5LY, Aradu.G244P, Aradu.D43UE, Aradu.2GW9A, Aradu.SH8Q1, Aradu.XN4NY, Aradu.YJ8EQ, Aradu.V95S0, Aradu.88KLW, Aradu.NAI9H,
Aradu.D9XCS, Aradu.VG8J5, Aradu.E9CGG, Aradu.SB1T5, Aradu.6L43N, Aradu.PQ060, Aradu.I4MAR, Aradu.CM5QW, Aradu.174XF, Aradu.II0SS, Aradu.69H8E, Aradu.BGJ4E, Aradu.HP9LA, Aradu.XI9XH, Aradu.EWV8T, Aradu.DA3TQ, Aradu.HK2NU, Aradu.Z0Z8T, Aradu.FH10G, Aradu.6B7RY, Aradu.WDZ0H, Aradu.Z88QI, Aradu.LB1I3, Aradu.U4CD7, Aradu.ZV1K1,
Aradu.Z85AW, Aradu.NR7PT, Aradu.2B25Z, Aradu.ZG5UW, Aradu.I4EMU, Aradu.Z34M7, Aradu.04RDY, Aradu.ME4LN, Aradu.9A2BR, Aradu.45YRJ, Aradu.I9SPE, Aradu.T3VDH, Aradu.B6CAR, Aradu.1R5WG, Aradu.F1EEH, Aradu.I7NYB, Aradu.31ZZF, Aradu.36HDN, Aradu.H3B9I, Aradu.MVH94, Aradu.41EAL, Aradu.C4UQ4, Aradu.C0IBC, Aradu.2RC64, Aradu.R1Y6W,
Aradu.PYF2H, Aradu.J7E1J, Aradu.7X8N5, Aradu.66UC2, Aradu.PD29K, Aradu.B73ZN, Aradu.62JD9, Aradu.2KV4N, Aradu.4KD32, Aradu.DE67Z, Aradu.W4DDQ, Aradu.YYH92, Aradu.V5DSP, Aradu.44GS0, Aradu.S6EUF, Aradu.RY6N7, Aradu.ZP4JC, Aradu.P9SB8, Aradu.ZUG9I, Aradu.8703Y, Aradu.10WQW, Aradu.7I7Y0, Aradu.CG6TY, Aradu.X3ZVY, Aradu.WV00J,
Aradu.M0Y12, Aradu.95CZ4, Aradu.H541Y, Aradu.TWL7A, Aradu.6V2BQ, Aradu.EP9BX, Aradu.7R1FC, Aradu.HEK2S, Aradu.MJ4VL, Aradu.52T5J, Aradu.G4JAG, Aradu.FAW25, Aradu.H3GCV, Aradu.5S0GX, Aradu.G5NTR, Aradu.T2PM4, Aradu.3GX6J, Aradu.A9ZKQ, Aradu.ZN0NU, Aradu.HU8BR, Aradu.FN19Y, Aradu.DUW28, Aradu.U6D7V, Aradu.04UWS, Aradu.IIT7E,
Aradu.T0KE9, Aradu.65VNI, Aradu.PM3B0, Aradu.2F2F8, Aradu.E8471, Aradu.6SC3T, Aradu.B4UNP, Aradu.G76IS, Aradu.V7TK8, Aradu.053WE, Aradu.KV3EF, Aradu.T8M8U, Aradu.E51A5, Aradu.B4D3A, Aradu.W58FE, Aradu.H9IXG, Aradu.03HGK, Aradu.B2STS, Aradu.5ME2Z, Aradu.TQ9JU, Aradu.RPS70, Aradu.UV8VI, Aradu.EL8GM, Aradu.E01RJ, Aradu.KY80N,
Aradu.CV497, Aradu.K1XV1, Aradu.K2GBA, Aradu.NF6XD, Aradu.WX6CR, Aradu.FLF9T, Aradu.WXC8R, Aradu.6XT4Y, Aradu.X8UPZ, Aradu.MD6LF, Aradu.8G7WX, Aradu.U7HFY, Aradu.Q4VHV, Aradu.1AI9C, Aradu.KC7XQ, Aradu.0XX6X, Aradu.VI2B3, Aradu.DC8AC, Aradu.M11AR, Aradu.MJI1V, Aradu.Y1F2J, Aradu.SRT4E, Aradu.24A4H, Aradu.L14IE, Aradu.5DM5A,
Aradu.IQK2Q, Aradu.A5BXK, Aradu.HKB6S, Aradu.88ZWP, Aradu.I6QB3, Aradu.524PX, Aradu.92KLI, Aradu.RDF0H, Aradu.20AVJ, Aradu.HY7QC, Aradu.DGG35, Aradu.U1ZNR, Aradu.HII69, Aradu.001N3, Aradu.A2SS4, Aradu.K9R11, Aradu.Q0NF8, Aradu.50PN9, Aradu.C1224, Aradu.AGS84, Aradu.S3UJF, Aradu.HDY8S, Aradu.6CQ40, Aradu.45T90, Aradu.EV8G8,
Aradu.KSK2P, Aradu.N6KSU, Aradu.3K6E1, Aradu.SNK21, Aradu.UIC09, Aradu.351W1, Aradu.P9IHD, Aradu.NTK4H, Aradu.PPC1Y, Aradu.BN8XD, Aradu.KY5U8, Aradu.BR22Q, Aradu.PYL30, Aradu.ZLX26, Aradu.3X54U, Aradu.B1SV1, Aradu.KX34B, Aradu.QSH92, Aradu.78S07, Aradu.1DT27, Aradu.HN2EG, Aradu.A3NA9, Aradu.0E5MF, Aradu.JBU5E, Aradu.NG08K,
Aradu.N90WJ, Aradu.XR3BY, Aradu.2I595, Aradu.39V24, Aradu.V2IK2, Aradu.AM8Z8, Aradu.ZMP2F, Aradu.H02TL, Aradu.DSK3D, Aradu.RM6AF, Aradu.T2SQ1, Aradu.M1JE3, Aradu.95F2Q, Aradu.AP1SL, Aradu.I6Z1G, Aradu.RFK9W, Aradu.VU7BU, Aradu.E8TZV, Aradu.UC2R1, Aradu.X1PQU, Aradu.HBL6B, Aradu.30PYG, Aradu.LMV8M, Aradu.WJ709, Aradu.C6P70,
Aradu.0D5TR, Aradu.FA5K6, Aradu.TP87H, Aradu.3DA1Q, Aradu.VXU17, Aradu.SL14E, Aradu.64B2V, Aradu.55SXN, Aradu.NM3PR, Aradu.N1BXK, Aradu.U2IJN, Aradu.K964I, Aradu.DA9XS, Aradu.XJ6TW, Aradu.JB39Y, Aradu.1U59X, Aradu.V2LNW, Aradu.GTZ9I, Aradu.HAW8C, Aradu.7BV8W, Aradu.T6N43, Aradu.I33CV, Aradu.SJ1JD, Aradu.9CU4Z, Aradu.T63NS,
Aradu.32RQ0, Aradu.TM4AV, Aradu.DE7H6, Aradu.11DHQ, Aradu.FXP12, Aradu.77XYB, Aradu.M2JJJ, Aradu.RQ4IV, Aradu.3R7AR, Aradu.YAR4M, Aradu.AYC9R, Aradu.N7KBZ, Aradu.66EP8, Aradu.U5DG8, Aradu.CUQ4Q, Aradu.JA5WG, Aradu.YXZ49, Aradu.PM4BT, Aradu.M5PI8, Aradu.6P0XM, Aradu.EI12H, Aradu.D2VQ4, Aradu.U8ALB, Aradu.768A8, Aradu.H4BH8,
Aradu.S1T5J, Aradu.7W6T8, Aradu.7ES8P, Aradu.8E2VK, Aradu.S9XBY, Aradu.EQ5J6, Aradu.W0J5C, Aradu.J1D1Q, Aradu.P59ZT, Aradu.2II5H, Aradu.92WNW, Aradu.5W98N, Aradu.N327A, Aradu.D4WQD, Aradu.ZG6JN, Aradu.4RN5Y, Aradu.SVH9B, Aradu.K6YI3, Aradu.GF6GG, Aradu.6J25Z, Aradu.F60UU, Aradu.EA8SP, Aradu.NT68M, Aradu.4E5XJ, Aradu.6L9TM,
Aradu.81HAH, Aradu.32S3X, Aradu.A3IE4, Aradu.VR9TY, Aradu.9G2S5, Aradu.6G7Z9, Aradu.8MU6L, Aradu.8P0M6, Aradu.WNJ5D, Aradu.1QZ3X, Aradu.LW83G
